One subsystem of Aliivibrio_finisterrensis_MAG_02_testmultiplegenomes (TheMEMOLab/SalmonMicrobialGenomeAtlas_SMGA), a genome-scale metabolic model of Aliivibrio finisterrensis: 9 reactions and 8 genes.
The model file names no subsystems; reactions are grouped by the subsystem or pathway that their identifiers have in BiGG, VMH, KEGG or MetaCyc, so a group may be only a fragment of its pathway.

- 3 H2O + GTP → 3 H+ + Diphosphate + Formate + 2 5 Diamino 6 hydroxy 4 5 phosphoribosylamino pyrimidine in the cytosol. GTP 7 8 8 9 dihydrolase diphosphate forming (EC 3.5.4.25), encoded by Aliivibrio_finisterrensis_MAG_02__testmultiplegenomes.RAST.CDS.5218 or Aliivibrio_finisterrensis_MAG_02__testmultiplegenomes.RAST.CDS.3486.
- H2O + H+ + 2 5 Diamino 6 hydroxy 4 5 phosphoribosylamino pyrimidine → Ammonium + 5-Amino-6-(5'-phosphoribosylamino)uracil in the cytosol. 2 5 Diamino 6 hydroxy 4 5 phosphoribosylamino pyrimidine 2 aminohydrolase (EC 3.5.4.26), encoded by Aliivibrio_finisterrensis_MAG_02__testmultiplegenomes.RAST.CDS.3685.
- Nicotinamide adenine dinucleotide phosphate + 5-Amino-6-(5'-phosphoribitylamino)uracil ⇌ H+ + Nicotinamide adenine dinucleotide phosphate - reduced + 5-Amino-6-(5'-phosphoribosylamino)uracil in the cytosol. 5 amino 6 5 phosphoribitylaminouracil NADP plus 1 oxidoreductase (EC 1.1.1.193), encoded by Aliivibrio_finisterrensis_MAG_02__testmultiplegenomes.RAST.CDS.3685.
- D-Ribulose 5-phosphate → H+ + Formate + 3,4-dihydroxy-2-butanone 4-phosphate in the cytosol. D ribulose 5 phosphate formate lyase L 3 4 dihydroxybutan 2 one 4 phosphate forming (EC 4.1.99.12), encoded by Aliivibrio_finisterrensis_MAG_02__testmultiplegenomes.RAST.CDS.3486.
- 4-(1-D-Ribitylamino)-5-aminouracil + 3,4-dihydroxy-2-butanone 4-phosphate → 2 H2O + H+ + Phosphate + 6,7-Dimethyl-8-(1-D-ribityl)lumazine in the cytosol. 5 amino 6 D ribitylaminouracil butanedionetransferase (EC 2.5.1.78), encoded by Aliivibrio_finisterrensis_MAG_02__testmultiplegenomes.RAST.CDS.3487.
- H+ + 2 6,7-Dimethyl-8-(1-D-ribityl)lumazine → Riboflavin + 4-(1-D-Ribitylamino)-5-aminouracil in the cytosol. 6 7 Dimethyl 8 1 D ribityllumazine 6 7 dimethyl 8 1 D ribityllumazine 2 3 butanediyltransferase (EC 2.5.1.9), encoded by Aliivibrio_finisterrensis_MAG_02__testmultiplegenomes.RAST.CDS.3485 or Aliivibrio_finisterrensis_MAG_02__testmultiplegenomes.RAST.CDS.3684 or Aliivibrio_finisterrensis_MAG_02__testmultiplegenomes.RAST.CDS.1418.
- ATP + Riboflavin ⇌ H+ + ADP + FMN in the cytosol. ATP riboflavin 5 phosphotransferase (EC 2.7.1.26), encoded by Aliivibrio_finisterrensis_MAG_02__testmultiplegenomes.RAST.CDS.5313.
- ATP + FMN → Diphosphate + Flavin adenine dinucleotide oxidized in the cytosol. ATP FMN adenylyltransferase (EC 2.7.7.2), encoded by Aliivibrio_finisterrensis_MAG_02__testmultiplegenomes.RAST.CDS.5313.
- H2O + H+ + 2,5-diamino-6-ribitylamino-4(3H)-pyrimidinone 5'-phosphate → Ammonium + 5-Amino-6-(5'-phosphoribitylamino)uracil in the cytosol. 2 5 diamino 6 ribitylamino 43H pyrimidinone 5 phosphate deaminase (EC 3.5.4.-), encoded by Aliivibrio_finisterrensis_MAG_02__testmultiplegenomes.RAST.CDS.3685.

Genes: Aliivibrio_finisterrensis_MAG_02__testmultiplegenomes.RAST.CDS.3485, Aliivibrio_finisterrensis_MAG_02__testmultiplegenomes.RAST.CDS.3684, Aliivibrio_finisterrensis_MAG_02__testmultiplegenomes.RAST.CDS.1418, Aliivibrio_finisterrensis_MAG_02__testmultiplegenomes.RAST.CDS.5313, Aliivibrio_finisterrensis_MAG_02__testmultiplegenomes.RAST.CDS.5218, Aliivibrio_finisterrensis_MAG_02__testmultiplegenomes.RAST.CDS.3486, Aliivibrio_finisterrensis_MAG_02__testmultiplegenomes.RAST.CDS.3685, Aliivibrio_finisterrensis_MAG_02__testmultiplegenomes.RAST.CDS.3487

Subsystem: Riboflavin metabolism